Organism: Hymenobacter glacialis. Proteins placed by automatic annotation (unreviewed entries).

Sub-pathway: D-glycero-alpha-D-manno-heptose 7-phosphate and D-glycero-beta-D-manno-heptose 7-phosphate from sedoheptulose 7-phosphate
Step 1 of 1: D-sedoheptulose-7-phosphate isomerase (EC 5.3.1.28). Genes: gmhA (BEN48_16075, A0A1G1T0N9)
  2 D-sedoheptulose 7-phosphate = D-glycero-alpha-D-manno-heptose 7-phosphate + D-glycero-beta-D-manno-heptose 7-phosphate [RHEA:27489]

Pathway: D-glycero-D-manno-heptose 7-phosphate biosynthesis (carbohydrate biosynthesis) in Hymenobacter glacialis.
